RNA biosynthesis > transcriptional regulation > transcription factor (LIM)
Tarenaya hassleriana, MapMan bin assignment (PLAZA 5.0)

Identifier: 15.5.39
Parent bin: RNA biosynthesis > transcriptional regulation

Genes assigned to this bin (7):
THA.LOC104802021 THA.LOC104819915 THA.LOC104824292 THA.LOC104816758 THA.LOC104801447 THA.LOC104817283 THA.LOC104810054
